# Protein biosynthesis > ribosome biogenesis > small ribosomal subunit (SSU) > SSU processome > pre-40S ribosomal subunit nuclear assembly > assembly factor (NOC4)

Organism: Brassica oleracea
Source: MapMan bin assignment (PLAZA 5.0)

Genes assigned to this bin (2):
- BolC7t41018H
- BolC9t54221H

Identifier: 17.1.3.2.1.13
Parent bin: Protein biosynthesis > ribosome biogenesis > small ribosomal subunit (SSU) > SSU processome > pre-40S ribosomal subunit nuclear assembly
